Tetrahydrofolate interconversion in Pseudotamlana carrageenivorans

Class: One-carbon metabolism. Proteins placed by automatic annotation (unreviewed entries).

Member: glycine hydroxymethyltransferase (EC 2.1.2.1). Genes: glyA (C1A40_00285, A0A2I7SDN9)
  (6R)-5,10-methylene-5,6,7,8-tetrahydrofolate + glycine + H2O = (6S)-5,6,7,8-tetrahydrofolate + L-serine [RHEA:15481]
Member: methylenetetrahydrofolate reductase (NADH) (EC 1.5.1.54); methylenetetrahydrofolate reductase [NAD(P)H] (EC 1.5.1.20). Genes: metF (C1A40_09735, A0A2I7SIK3)
  (6S)-5-methyl-5,6,7,8-tetrahydrofolate + NAD(+) = (6R)-5,10-methylene-5,6,7,8-tetrahydrofolate + NADH + H(+) [RHEA:19821]
Member: methylenetetrahydrofolate dehydrogenase (NADP(+)) (EC 1.5.1.5); methenyltetrahydrofolate cyclohydrolase (EC 3.5.4.9). Genes: folD (C1A40_03590, A0A2I7SFH3)
  (6R)-5,10-methylene-5,6,7,8-tetrahydrofolate + NADP(+) = (6R)-5,10-methenyltetrahydrofolate + NADPH [RHEA:22812]
  (6R)-5,10-methenyltetrahydrofolate + H2O = (6R)-10-formyltetrahydrofolate + H(+) [RHEA:23700]
